One subsystem of EMBL GEMs Oceanicella actignis CGMCC 1 10808, a genome-scale metabolic model of Oceanicella actignis CGMCC 1 10808: 16 reactions and 5 genes.
The model file names no subsystems; reactions are grouped by the subsystem or pathway that their identifiers have in BiGG, VMH, KEGG or MetaCyc, so a group may be only a fragment of its pathway.

1. 3-methylbutanoic acid transport via diffusion (extracellular to periplasm)
   3-Methylbutanoic acid [extracellular space] <=> 3-Methylbutanoic acid [periplasm]
   Genes: WP_072745716.1

2. 4-hydroxybenzaldehyde transport via diffusion (extracellular to periplasm)
   4-Hydroxybenzaldehyde [extracellular space] <=> 4-Hydroxybenzaldehyde [periplasm]
   Genes: WP_072745716.1

3. 4-Hydroxybenzoate transport (extracellular)
   4-Hydroxybenzoate [extracellular space] <=> 4-Hydroxybenzoate [periplasm]
   Genes: WP_072745716.1

4. Butanol transport via diffusion (extracellular to periplasm)
   Butanol [extracellular space] <=> Butanol [periplasm]
   Genes: WP_072745716.1

5. Benzaldehyde transport via diffusion (Extra-organism to periplasm)
   Benzaldehyde [periplasm] <=> Benzaldehyde [extracellular space]
   Genes: WP_072745716.1

6. Fe-enterobactin transport via ton system (extracellular)
   Fe-enterobactin [extracellular space] + H+ [periplasm] => H+ [cytosol] + Fe-enterobactin [periplasm]

7. Guanine transport via diffusion (extracellular to periplasm)
   Guanine [extracellular space] <=> Guanine [periplasm]
   Genes: WP_072745716.1

8. 4-hydroxyphenylacetate transport via diffusion (extracellular to periplasm)
   4-Hydroxyphenylacetate [extracellular space] <=> 4-Hydroxyphenylacetate [periplasm]
   Genes: WP_072748234.1

9. KDO(2)-lipid IV A transport via vector (periplasm to extracellular)
   KDO(2)-lipid IV(A) [periplasm] => KDO(2)-lipid IV(A) [extracellular space]

10. Salmochelin S4 Fe III transport via ton system extracellular
   H+ [periplasm] + Salmochelin-S4-Fe-III [extracellular space] => H+ [cytosol] + Salmochelin-S4-Fe-III [periplasm]

11. Toluene  outer membrane porin transport
   Toluene [extracellular space] <=> Toluene [periplasm]
   Genes: WP_072745716.1

12. Vanillin transport via diffusion  extracellular to periplasm
   Vanillin [extracellular space] <=> Vanillin [periplasm]

13. Novobiocin transport via diffusion (extracellular to periplasm)
   Novobiocin [extracellular space] <=> Novobiocin [periplasm]
   Genes: none (spontaneous)

14. Novobiocin transport via TolC system
   H+ [periplasm] + Novobiocin [periplasm] => H+ [cytosol] + Novobiocin [extracellular space]
   Genes: WP_072745796.1 and WP_072745797.1 and WP_072746296.1

15. Rifampin transport via diffusion (extracellular to periplasm)
   Rifampin [extracellular space] <=> Rifampin [periplasm]
   Genes: none (spontaneous)

16. Rifampin transport via TolC system
   H+ [periplasm] + Rifampin [periplasm] => H+ [cytosol] + Rifampin [extracellular space]
   Genes: WP_072745796.1 and WP_072745797.1 and WP_072746296.1

Genes: WP_072745716.1, WP_072748234.1, WP_072745796.1, WP_072745797.1, WP_072746296.1

Subsystem: Transport, Outer Membrane